# Selenocompound metabolism - Citrobacter enshiensis
KEGG pathway cens00450
Organism: Citrobacter enshiensis (Prokaryotes > Bacteria > Enterobacteria > Citrobacter)
Derived from the reference map by orthology, which does not show that the pathway is active here.
Class: Metabolism > Metabolism of other amino acids

## Reactions
L-Selenocysteine => L-Alanine + Hydrogen selenide. L-Selenocysteine + Reduced acceptor <=> Hydrogen selenide + L-Alanine + Acceptor (R03599, EC 4.4.1.16). Catalysed by cysteine desulfurase / selenocysteine lyase: sufS (P2W74_13030).
Hydrogen selenide => Selenophosphoric acid. ATP + Hydrogen selenide + H2O <=> AMP + Selenophosphoric acid + Orthophosphate (R03595, EC 2.7.9.3). Catalysed by selenide, water dikinase: selD (P2W74_13385).
L-Seryl-tRNA(Sec) + Selenophosphoric acid => L-Selenocysteinyl-tRNA(Sec). L-Seryl-tRNA(Sec) + Selenophosphoric acid <=> L-Selenocysteinyl-tRNA(Sec) + Orthophosphate (R08219, EC 2.9.1.1). Catalysed by L-seryl-tRNA(Ser) seleniumtransferase: selA (P2W74_00595).
Selenate => Adenylyl selenate. ATP + Selenate <=> Diphosphate + Adenylyl selenate (R04929, EC 2.7.7.4). Catalysed by sulfate adenylyltransferase subunit 1: cysN (P2W74_04695); sulfate adenylyltransferase subunit 2: cysD (P2W74_04690).
L-Selenocysteine => L-Selenocystathionine. O-Phosphorylhomoserine + L-Selenocysteine <=> L-Selenocystathionine + Orthophosphate (R04944, EC 2.5.1.48). Catalysed by cystathionine gamma-synthase: metB (P2W74_22070).
L-Selenocystathionine => Selenohomocysteine. L-Selenocystathionine + H2O <=> Selenohomocysteine + Ammonia + Pyruvate (R04941, EC 4.4.1.13). Catalysed by cysteine-S-conjugate beta-lyase: metC (P2W74_03485); cysteine-S-conjugate beta-lyase: P2W74_12590.
Selenohomocysteine => L-Selenomethionine. Selenohomocysteine + 5-Methyltetrahydropteroyltri-L-glutamate <=> L-Selenomethionine + Tetrahydropteroyltri-L-glutamate (R09365, EC 2.1.1.13, 2.1.1.14). Catalysed by 5-methyltetrahydrofolate--homocysteine methyltransferase: metH (P2W74_21655); 5-methyltetrahydropteroyltriglutamate--homocysteine methyltransferase: metE (P2W74_22840).
L-Selenomethionine => Methaneselenol. L-Selenomethionine + H2O <=> Methaneselenol + Ammonia + 2-Oxobutanoate (R04770, EC 4.4.1.11). Catalysed by methionine-gamma-lyase: megL (P2W74_00835).
L-Selenomethionine => Selenomethionyl-tRNA(Met). ATP + L-Selenomethionine + tRNA(Met) <=> AMP + Diphosphate + Selenomethionyl-tRNA(Met) (R04773, EC 6.1.1.10). Catalysed by methionyl-tRNA synthetase: metG (P2W74_08110).
L-Selenocysteine => L-Selenocystathionine. O-Succinyl-L-homoserine + L-Selenocysteine <=> L-Selenocystathionine + Succinate (R04946, EC 2.5.1.48). Catalysed by cystathionine gamma-synthase: metB.
Selenate => Selenite. Selenite + H2O + Ferricytochrome c <=> Selenate + Ferrocytochrome c (R07229, EC 1.97.1.9). Catalysed by putative selenate reductase: ygfK (P2W74_04055); putative selenate reductase molybdopterin-binding subunit: P2W74_04040; putative selenate reductase FAD-binding subunit: ygfM (P2W74_04045).
Selenite => Hydrogen selenide. Hydrogen selenide + 3 NADP+ + 3 H2O <=> Selenite + 3 NADPH + 5 H+ (R03596, EC 1.8.1.9). Catalysed by thioredoxin reductase (NADPH): trxB (P2W74_15055).
Methylselenic acid => Methaneselenol. 2 NADPH + 2 H+ + Methylselenic acid <=> 2 NADP+ + 2 H2O + Methaneselenol (R09372, EC 1.8.1.9). Catalysed by thioredoxin reductase (NADPH): trxB.

## Other genes on the map
P2W74_12415: dimethyl sulfoxide reductase subunit
